One subsystem of EMBL GEMs Mycobacterium doricum DSM 44339, a genome-scale metabolic model of Mycobacterium doricum DSM 44339: 32 reactions and 20 genes.
The model file names no subsystems; reactions are grouped by the subsystem or pathway that their identifiers have in BiGG, VMH, KEGG or MetaCyc, so a group may be only a fragment of its pathway.

1. Chloride transport out via proton antiport (2:1) (periplasm)
   H+ [cytosol] + 2 Chloride [periplasm] -> 2 Chloride [cytosol] + H+ [periplasm]
   Genes: WP_085192748.1

2. Enterochelin transport (secretion periplasm)
   Enterochelin [periplasm] + H+ [periplasm] -> H+ [cytosol] + Enterochelin [extracellular space]
   Genes: WP_085188515.1

3. Mercury (Hg+2) ABC transporter (periplasm)
   ATP [cytosol] + H2O [cytosol] + Hg2+ [cytosol] -> ADP [cytosol] + H+ [cytosol] + Phosphate [cytosol] + Hg2+ [periplasm]
   Genes: WP_064872613.1 or WP_064872627.1

4. Mercury (Hg+2) transport out via proton antiport (periplasm)
   Hg2+ [cytosol] + H+ [periplasm] -> H+ [cytosol] + Hg2+ [periplasm]
   Genes: WP_085192028.1

5. Manganese (Mn+2) transport out via proton antiport (periplasm)
   Mn2+ [cytosol] + H+ [periplasm] -> H+ [cytosol] + Mn2+ [periplasm]
   Genes: WP_085192028.1

6. Sodium proton antiporter (H:NA is 2) (periplasm)
   Sodium [cytosol] + 2 H+ [periplasm] -> 2 H+ [cytosol] + Sodium [periplasm]
   Genes: WP_085190888.1

7. Sodium transport out via proton antiport (cytoplasm to periplasm)
   Sodium [cytosol] + H+ [periplasm] -> H+ [cytosol] + Sodium [periplasm]
   Genes: WP_085189208.1 or WP_085189309.1

8. Ammonia reversible transport (periplasm)
   Ammonium [periplasm] <-> Ammonium [cytosol]
   Genes: none (spontaneous)

9. Nitrite transport in via proton symport, reversible (periplasm)
   H+ [periplasm] + Nitrite [periplasm] <-> H+ [cytosol] + Nitrite [cytosol]
   Genes: WP_085187422.1

10. Phosphate transport via ABC system (uptake, periplasm), EC 3.6.3.27
   ATP [cytosol] + H2O [cytosol] + Phosphate [periplasm] -> ADP [cytosol] + H+ [cytosol] + 2 Phosphate [cytosol]
   Genes: WP_085188515.1 and WP_085188517.1 and WP_085191868.1 and WP_099050135.1

11. Salmochelin S4 Fe III transport via ABC system periplasm
   ATP [cytosol] + H2O [cytosol] + Salmochelin-S4-Fe-III [periplasm] -> ADP [cytosol] + H+ [cytosol] + Phosphate [cytosol] + Salmochelin-S4-Fe-III [cytosol]

12. Salmochelin S4 Fe III reduction Fe III unloading
   Reduced FMN + 2 Salmochelin-S4-Fe-III -> 2 Fe2+ + FMN + 2 H+ + 2 Salmochelin-S4  (cytosol)

13. Iron (Fe+2) transport out via proton antiport (periplasm)
   Fe2+ [cytosol] + H+ [periplasm] -> H+ [cytosol] + Fe2+ [periplasm]
   Genes: WP_085192028.1

14. Iron (II) transport via ABC system (periplasm)
   ATP [cytosol] + H2O [cytosol] + Fe2+ [periplasm] -> ADP [cytosol] + Fe2+ [cytosol] + H+ [cytosol] + Phosphate [cytosol]
   Genes: WP_099050126.1 or WP_099050185.1

15. Iron (II) transport in via proton symport (periplasm)
   Fe2+ [periplasm] + H+ [periplasm] -> Fe2+ [cytosol] + H+ [cytosol]
   Genes: WP_085187988.1

16. Salmochelin S4 transport secretion periplasm
   H+ [periplasm] + Salmochelin-S4 [periplasm] -> H+ [cytosol] + Salmochelin-S4 [extracellular space]

17. Cadmium (Cd+2) ABC transporter (periplasm), EC 3.6.3.46
   ATP [cytosol] + Cadmium [cytosol] + H2O [cytosol] -> ADP [cytosol] + H+ [cytosol] + Phosphate [cytosol] + Cadmium [periplasm]
   Genes: WP_064872613.1 or WP_064872627.1

18. Cadmium (+2) transport in via permease (no H+)
   Cadmium [periplasm] -> Cadmium [cytosol]

19. Cadmium (Cd+2) transport out via proton antiport (periplasm)
   Cadmium [cytosol] + H+ [periplasm] -> H+ [cytosol] + Cadmium [periplasm]
   Genes: WP_085192028.1

20. Cobalt (Co+2) ABC transporter (periplasm)
   ATP [cytosol] + Co2+ [cytosol] + H2O [cytosol] -> ADP [cytosol] + H+ [cytosol] + Phosphate [cytosol] + Co2+ [periplasm]
   Genes: WP_064872613.1 or WP_064872627.1

21. Cobalt transport in via permease (no H+)
   Co2+ [periplasm] -> Co2+ [cytosol]

22. Cobalt (Co+2) transport out via proton antiport (periplasm)
   Co2+ [cytosol] + H+ [periplasm] -> H+ [cytosol] + Co2+ [periplasm]
   Genes: WP_085192028.1

23. Copper (Cu+2) ABC transporter (periplasm), EC 3.6.3.4
   ATP [cytosol] + Cu2+ [cytosol] + H2O [cytosol] -> ADP [cytosol] + H+ [cytosol] + Phosphate [cytosol] + Cu2+ [periplasm]
   Genes: WP_064872613.1 or WP_064872627.1

24. Copper transport in via permease (no H+)
   Cu2+ [periplasm] -> Cu2+ [cytosol]

25. Potassium transport in via proton symport (periplasm)
   H+ [periplasm] + Potassium [periplasm] -> H+ [cytosol] + Potassium [cytosol]
   Genes: WP_099050216.1

26. Potassium transport out via proton antiport (periplasm)
   Potassium [cytosol] + H+ [periplasm] -> H+ [cytosol] + Potassium [periplasm]
   Genes: WP_085189208.1 or WP_085189309.1 or WP_085190051.1

27. Nickle (Ni+2) ABC transporter (periplasm), EC 3.6.3.24
   ATP [cytosol] + H2O [cytosol] + Nickel [cytosol] -> ADP [cytosol] + H+ [cytosol] + Phosphate [cytosol] + Nickel [periplasm]
   Genes: WP_064872613.1 or WP_064872627.1

28. Nickel transport via ABC system (uptake, periplasm), EC 3.6.3.24
   ATP [cytosol] + H2O [cytosol] + Nickel [periplasm] -> ADP [cytosol] + H+ [cytosol] + Nickel [cytosol] + Phosphate [cytosol]
   Genes: WP_085191073.1 and WP_085191075.1 and WP_085191079.1

29. Nickle (Ni+2) transport out via proton antiport (periplasm)
   Nickel [cytosol] + H+ [periplasm] -> H+ [cytosol] + Nickel [periplasm]
   Genes: WP_085192028.1

30. Zinc (Zn+2) ABC transporter, efflux (periplasm), EC 3.6.3.5
   ATP [cytosol] + H2O [cytosol] + Zinc [cytosol] -> ADP [cytosol] + H+ [cytosol] + Phosphate [cytosol] + Zinc [periplasm]
   Genes: WP_064872613.1 or WP_064872627.1

31. Zinc transport in via permease (no H+)
   Zinc [periplasm] -> Zinc [cytosol]

32. Zinc (Zn+2) transport out via proton antiport (periplasm)
   Zinc [cytosol] + H+ [periplasm] -> H+ [cytosol] + Zinc [periplasm]
   Genes: WP_085192028.1

Subsystem: Inorganic Ion Transport and Metabolism